# Cytoskeleton organisation > microtubular network > microtubule Tubulin heterodimer formation > gamma-Tubulin Ring Complex (gamma-TuRC) > regulatory component GCP-WD/NEDD1

Organism: Petunia axillaris
Source: MapMan bin assignment (PLAZA 5.0)

Genes assigned to this bin (2):
- Peaxi162Scf00611g00324
- Peaxi162Scf01064g00257

Identifier: 20.1.2.1.7
Parent bin: Cytoskeleton organisation > microtubular network > microtubule Tubulin heterodimer formation > gamma-Tubulin Ring Complex (gamma-TuRC)
